Roseitalea-porphyridii (paromita98/RECONSTRUCTION-OF-GENOME-SCALE-METABOLIC-MODEL): L-leucine degradation I
Organism: Roseitalea porphyridii
11 reactions and 11 genes.

1. L-Leucine:2-oxoglutarate aminotransferase (rxn00806_c0), EC 2.6.1.42
   2-Oxoglutarate + L-Leucine ⇌ L-Glutamate + 4MOP  (cytosol)
   Genes: NZ_CP036532_1_2808975_2808109

2. L-Valine:2-oxoglutarate aminotransferase (rxn00903_c0), EC 2.6.1.42
   2-Oxoglutarate + L-Valine ⇌ L-Glutamate + 3-Methyl-2-oxobutanoate  (cytosol)
   Genes: NZ_CP036532_1_2808975_2808109

3. L-Isoleucine:2-oxoglutarate aminotransferase (rxn01575_c0), EC 2.6.1.42
   2-Oxoglutarate + L-Isoleucine ⇌ L-Glutamate + 3MOP  (cytosol)
   Genes: NZ_CP036532_1_2808975_2808109

4. (S)-3-methyl-2-oxopentanoate:NAD+ 2-oxidoreductase (CoA-methylbutanoylating) (rxn02269_c0), EC 1.2.1.25
   NAD + CoA + 3MOP → CO2 + NADH + 2-Methylbutyryl-CoA  (cytosol)
   Genes: NZ_CP036532_1_1809184_1810134 or NZ_CP036532_1_3352475_3351552 or NZ_CP036532_1_907990_908997

5. 3-methyl-2-oxobutanoate:NAD+ oxidoreductase (CoA-mehtylpropanoylating) (rxn00899_c0), EC 1.2.1.25
   NAD + CoA + 3-Methyl-2-oxobutanoate → CO2 + NADH + Isobutyryl-CoA  (cytosol)
   Genes: NZ_CP036532_1_1809184_1810134 or NZ_CP036532_1_3352475_3351552 or NZ_CP036532_1_907990_908997

6. 4-methyl-2-oxopentanoate:NAD+ oxidoreductase (CoA-mehtylpropanoylating) (rxn01207_c0), EC 1.2.1.25
   NAD + CoA + 4MOP → CO2 + NADH + Isovaleryl-CoA  (cytosol)
   Genes: NZ_CP036532_1_1809184_1810134 or NZ_CP036532_1_3352475_3351552 or NZ_CP036532_1_907990_908997

7. 3-Methylbutanoyl-CoA:(acceptor) 2,3-oxidoreductase (rxn02866_c0), EC 1.3.8.4
   H+ + FAD + Isovaleryl-CoA → FADH2 + Dimethylacryloyl-CoA  (cytosol)
   Genes: NZ_CP036532_1_902122_903270

8. 3-Methylcrotonoyl-CoA:carbon-dioxide ligase (ADP-forming) (rxn02889_c0), EC 6.4.1.4
   ATP + H2CO3 + Dimethylacryloyl-CoA → Phosphate + H+ + ADP + 3-Methylglutaconyl-CoA  (cytosol)
   Genes: (NZ_CP036532_1_1557974_1556604 or NZ_CP036532_1_2064123_2062114 or NZ_CP036532_1_2095493_2093529 or NZ_CP036532_1_3469582_3473025) and (NZ_CP036532_1_2009816_2008281 or NZ_CP036532_1_2097722_2096217)

9. (S)-3-Hydroxy-3-methylglutaryl-CoA hydro-lyase (trans-3-methylglutaconyl-CoA-forming) (rxn01504_c0), EC 4.2.1.18
   HMG-CoA ⇌ H2O + 3-Methylglutaconyl-CoA  (cytosol)

10. (S)-3-hydroxy-3-methylglutaryl-CoA acetoacetate-lyase (acetyl-CoA-forming) (rxn00991_c0), EC 4.1.3.4
   HMG-CoA → Acetyl-CoA + Acetoacetate  (cytosol)

11. 3-hydroxy-3-(4-methylpent-3-en-1-yl)glutaryl-CoA acetate-lyase (7-methyl-3-oxooct-6-enoyl-CoA-forming) (rxn07879_c0), EC 4.1.3.4
   3-Hydroxy-3-(4-methylpent-3-en-1-yl)glutaryl-CoA ⇌ Acetate + 7-Methyl-3-oxo-6-octenoyl-CoA  (cytosol)